Organism: Lotus japonicus
Source: MapMan bin assignment (PLAZA 5.0)

Genes assigned to this bin (1):
- Lj1g0018224

MapMan bin: Secondary metabolism > terpenoids > carotenoid biosynthesis > xanthophylls > carotenoid hydroxylase activities > carotenoid beta-ring hydroxylase (LUT5)
Identifier: 9.1.6.2.1.2
Parent bin: Secondary metabolism > terpenoids > carotenoid biosynthesis > xanthophylls > carotenoid hydroxylase activities
